Organism: Marchantia polymorpha
Source: MapMan bin assignment (PLAZA 5.0)

Genes assigned to this bin (1):
- Mapoly0036s0075

MapMan bin: Coenzyme metabolism > tetrapyrrol biosynthesis > 5-aminolevulinic acid formation > glutamyl-tRNA reductase
Identifier: 7.12.1.2
Parent bin: Coenzyme metabolism > tetrapyrrol biosynthesis > 5-aminolevulinic acid formation
